DTDP-L-rhamnose biosynthesis in Thermophagus xiamenensis

Class: Carbohydrate biosynthesis. Proteins placed by automatic annotation (unreviewed entries).

Member: dTDP-4-dehydrorhamnose 3,5-epimerase (EC 5.1.3.13). Genes: SAMN05444380_11824 (A0A1I2D822)
  dTDP-4-dehydro-6-deoxy-alpha-D-glucose = dTDP-4-dehydro-beta-L-rhamnose [RHEA:16969]
Member: dTDP-4-dehydrorhamnose reductase (EC 1.1.1.133). Genes: SAMN05444380_11823 (A0A1I2D7Z8), SAMN05444380_11952 (A0A1I2DLS8)
  dTDP-beta-L-rhamnose + NADP(+) = dTDP-4-dehydro-beta-L-rhamnose + NADPH + H(+) [RHEA:21796]
